A KEGG organism pathway
Organism: Paracrocinitomix mangrovi (Prokaryotes > Bacteria > Bacteroidota > Paracrocinitomix)
Genes are placed on KEGG's reference pathway by orthology. The organism may not use every step.

Reaction sequence 1 (genes listed for only part of it)
1. L-Aspartate => 4-Phospho-L-aspartate. ATP + L-Aspartate <=> ADP + 4-Phospho-L-aspartate (R00480, EC 2.7.2.4). Catalysed by aspartate kinase: K6119_13935.
2. 4-Phospho-L-aspartate => L-Aspartate 4-semialdehyde. L-Aspartate 4-semialdehyde + Orthophosphate + NADP+ <=> 4-Phospho-L-aspartate + NADPH + H+ (R02291, EC 1.2.1.11). Catalysed by aspartate-semialdehyde dehydrogenase: K6119_14070.
3. L-Aspartate 4-semialdehyde => (2S,4S)-4-Hydroxy-2,3,4,5-tetrahydrodipicolinate. L-Aspartate 4-semialdehyde + Pyruvate <=> (2S,4S)-4-Hydroxy-2,3,4,5-tetrahydrodipicolinate + H2O (R10147, EC 4.3.3.7). Catalysed by 4-hydroxy-tetrahydrodipicolinate synthase: dapA (K6119_19390).
4. (2S,4S)-4-Hydroxy-2,3,4,5-tetrahydrodipicolinate => 2,3,4,5-Tetrahydrodipicolinate. 2,3,4,5-Tetrahydrodipicolinate + NAD+ + H2O <=> (2S,4S)-4-Hydroxy-2,3,4,5-tetrahydrodipicolinate + NADH + H+ (R04198, EC 1.17.1.8). Catalysed by 4-hydroxy-tetrahydrodipicolinate reductase: dapB (K6119_18080). Alternatively: 2,3,4,5-Tetrahydrodipicolinate + NADP+ + H2O <=> (2S,4S)-4-Hydroxy-2,3,4,5-tetrahydrodipicolinate + NADPH + H+ (R04199, EC 1.17.1.8). Catalysed by 4-hydroxy-tetrahydrodipicolinate reductase: dapB.
5. 2,3,4,5-Tetrahydrodipicolinate => N-Succinyl-2-L-amino-6-oxoheptanedioate. Succinyl-CoA + 2,3,4,5-Tetrahydrodipicolinate + H2O <=> CoA + N-Succinyl-2-L-amino-6-oxoheptanedioate (R04365, EC 2.3.1.117). Catalysed by 2,3,4,5-tetrahydropyridine-2,6-dicarboxylate N-succinyltransferase: K6119_18305.
6. N-Succinyl-2-L-amino-6-oxoheptanedioate <=> N-Succinyl-LL-2,6-diaminoheptanedioate. Reaction R04475. No gene is listed for this step.
7. N-Succinyl-LL-2,6-diaminoheptanedioate => LL-2,6-Diaminoheptanedioate. Reaction R02734. No gene is listed for this step.
8. LL-2,6-Diaminoheptanedioate <=> meso-2,6-Diaminoheptanedioate (R02735, EC 5.1.1.7). Catalysed by diaminopimelate epimerase: K6119_19170.
9. meso-2,6-Diaminoheptanedioate => L-Lysine. meso-2,6-Diaminoheptanedioate <=> L-Lysine + CO2 (R00451, EC 4.1.1.20). Catalysed by diaminopimelate decarboxylase: lysA (K6119_16925).

Further reactions
  meso-2,6-Diaminoheptanedioate => UDP-N-acetylmuramoyl-L-alanyl-gamma-D-glutamyl-meso-2,6-diaminopimelate. ATP + UDP-N-acetylmuramoyl-L-alanyl-D-glutamate + meso-2,6-Diaminoheptanedioate <=> ADP + Orthophosphate + UDP-N-acetylmuramoyl-L-alanyl-gamma-D-glutamyl-meso-2,6-diaminopimelate (R02788, EC 6.3.2.13). Catalysed by UDP-N-acetylmuramoyl-L-alanyl-D-glutamate--2,6-diaminopimelate ligase: K6119_07460.
  UDP-N-acetylmuramoyl-L-alanyl-gamma-D-glutamyl-meso-2,6-diaminopimelate => UDP-N-acetylmuramoyl-L-alanyl-D-glutamyl-6-carboxy-L-lysyl-D-alanyl-D-alanine. ATP + UDP-N-acetylmuramoyl-L-alanyl-gamma-D-glutamyl-meso-2,6-diaminopimelate + D-Alanyl-D-alanine <=> ADP + Orthophosphate + UDP-N-acetylmuramoyl-L-alanyl-D-glutamyl-6-carboxy-L-lysyl-D-alanyl-D-alanine (R04617, EC 6.3.2.10). Catalysed by Alr-MurF fusion protein: alr (K6119_13465); UDP-N-acetylmuramoyl-tripeptide--D-alanyl-D-alanine ligase: K6119_06800.
  L-Homoserine <=> L-Aspartate 4-semialdehyde. L-Homoserine + NAD+ <=> L-Aspartate 4-semialdehyde + NADH + H+ (R01773, EC 1.1.1.3). Catalysed by homoserine dehydrogenase: K6119_01520.
  L-Homoserine <=> L-Aspartate 4-semialdehyde. L-Homoserine + NADP+ <=> L-Aspartate 4-semialdehyde + NADPH + H+ (R01775, EC 1.1.1.3). Catalysed by homoserine dehydrogenase: K6119_01520.

Name of this pathway: Lysine biosynthesis - Paracrocinitomix mangrovi
KEGG pathway crm00300
Class: Metabolism > Amino acid metabolism
